S-adenosylmethioninamine biosynthesis in Eufriesea mexicana

Class: Amine and polyamine biosynthesis. Proteins placed by automatic annotation (unreviewed entries).

Sub-pathway: S-adenosylmethioninamine from S-adenosyl-L-methionine
Step 1 of 1: adenosylmethionine decarboxylase (EC 4.1.1.50). Genes: WN48_01742 (A0A310SGW2)
  S-adenosyl-L-methionine + H(+) = S-adenosyl 3-(methylsulfanyl)propylamine + CO2 [RHEA:15981]
